Two-component system - Clostridium ljungdahlii
KEGG pathway clj02020
Organism: Clostridium ljungdahlii (Prokaryotes > Bacteria > Clostridia > Clostridium)
Derived from the reference map by orthology, which does not show that the pathway is active here.
Class: Environmental Information Processing > Signal transduction

Two-component signal transduction systems enable bacteria to sense, respond, and adapt to changes in their environment or in their intracellular state. Each two-component system consists of a sensor protein-histidine kinase (HK) and a response regulator (RR). In the prototypical two-component pathway, the sensor HK phosphorylates its own conserved His residue in response to a signal(s) in the environment. Subsequently, the phosphoryl group of HK is transferred onto a specific Asp residue on the RR. The activated RR can then effect changes in cellular physiology, often by regulating gene expression. Two-component pathways thus often enable cells to sense and respond to stimuli by inducing changes in transcription.

[Interactions and regulation (reference wiring, genes placed by orthology)]
* Orthophosphate is linked to phoR (relation type not given).
* phoR activates phoB/CLJU_c19450 [phoB1]/CLJU_c06950 [phoB1] by phosphorylation.
* Potassium cation activates kdpD.
* kdpD activates CLJU_c39510 [kdpE] by phosphorylation.
* CLJU_c39510 [kdpE] induces expression of kdpA, kdpB and kdpC.
* Bacitracin is linked to the complex of CLJU_c14250 [braE] + CLJU_c14240 [braD] (relation type not given).
* CLJU_c39170 [rpoN] induces expression of CLJU_c10920 [pilA].
* CLJU_c30640 [ciaH]/CLJU_c15470 [ciaH] inhibits CLJU_c15460 [ciaR].
* CLJU_c15460 [ciaR] induces expression of CLJU_c15460 [ciaR] and CLJU_c30640 [ciaH]/CLJU_c15470 [ciaH].
* The complex of cheA1/cheA2 + CLJU_c18040 [mcp] group (CLJU_c18040 [mcp], CLJU_c08960 [mcp], CLJU_c04770 [mcp], CLJU_c06030 [mcp], CLJU_c03920 [mcp], CLJU_c03950 [mcp], CLJU_c09030 [mcp], CLJU_c09310 [mcp], CLJU_c10160 [mcp], CLJU_c02870 [mcp], CLJU_c18670 [mcp], CLJU_c18880 [mcp], CLJU_c19970 [mcp], CLJU_c28030 [mcp], CLJU_c14810 [mcp], CLJU_c15520 [mcp], CLJU_c24340 [mcp], CLJU_c24770 [mcp], CLJU_c22880 [mcp], CLJU_c22910 [mcp], CLJU_c33150 [mcp], CLJU_c33490 [mcp], CLJU_c22100 [mcp], CLJU_c30400 [mcp], CLJU_c30430 [mcp], CLJU_c30560 [mcp], CLJU_c21430 [mcp], CLJU_c14110 [mcp], CLJU_c13460 [mcp], CLJU_c13760 [mcp], CLJU_c13830 [mcp], CLJU_c13860 [mcp], CLJU_c38740 [mcp], CLJU_c36200 [mcp], CLJU_c42480 [mcp]) + cheW1/cheW2/cheW3 activates cheY1/cheY2/CLJU_c30040 [cheY] and cheB by phosphorylation.
* cheB inhibits CLJU_c18040 [mcp] group by demethylation.
* cheR activates CLJU_c18040 [mcp] group by methylation.
* vanS/CLJU_c25090 [vanSB] activates vanR group (vanR, CLJU_c32970 [vanRC], CLJU_c21980 [vanRC], CLJU_c38680 [vanRC]) by phosphorylation.
* vanR group induces expression of CLJU_c15720 [vanY].
* CLJU_c15810 [arlS]/CLJU_c17320 [arlS] activates CLJU_c15800 [arlR]/CLJU_c17310 [arlR] by phosphorylation.
* CLJU_c22960 [nisK] group (CLJU_c22960 [nisK], CLJU_c25670 [nisK], CLJU_c09180 [nisK], CLJU_c07840 [nisK]) activates CLJU_c09170 [nisR]/CLJU_c22950 [nisR]/CLJU_c25720 [nisR] by phosphorylation.
* CLJU_c09170 [nisR]/CLJU_c22950 [nisR]/CLJU_c25720 [nisR] induces expression of CLJU_c22960 [nisK] group, CLJU_c09170 [nisR]/CLJU_c22950 [nisR]/CLJU_c25720 [nisR], CLJU_c37410 [nisF]/CLJU_c09140 [nisF]/CLJU_c22920 [nisF], CLJU_c09150 [nisE]/CLJU_c37420 [nisE]/CLJU_c22930 [nisE] and CLJU_c09160 [nisG]/CLJU_c37430 [nisG]/CLJU_c22940 [nisG].
* (S)-Malate is linked to CLJU_c38480 [yufL] (relation type not given).
* CLJU_c38480 [yufL] activates CLJU_c38470 [malR].
* CLJU_c38470 [malR] induces expression of maeB group (maeB, CLJU_c25360 [ME2], CLJU_c30500 [ME2], CLJU_c38460 [ME2]) and CLJU_c25300 [maeN]/CLJU_c38450 [maeN].
* CLJU_c35180 [agrC] activates CLJU_c35170 [agrA] by phosphorylation.
* L-Glutamine is linked to CLJU_c20780 [glnK]/CLJU_c28070 [glnK] (relation type not given).
* CLJU_c20780 [glnK]/CLJU_c28070 [glnK] activates CLJU_c20770 [glnL] group (CLJU_c20770 [glnL], CLJU_c28040 [glnL], CLJU_c28060 [glnL], CLJU_c17730 [glnL]) by phosphorylation.
* flgM inhibits CLJU_c10410 [fliA].
* CLJU_c14250 [braE] activates CLJU_c14400 [braS]/CLJU_c19940 [braS]/CLJU_c14180 [braS].
* CLJU_c14400 [braS]/CLJU_c19940 [braS]/CLJU_c14180 [braS] activates CLJU_c14390 [braR]/CLJU_c14170 [braR] by phosphorylation.
* CLJU_c14390 [braR]/CLJU_c14170 [braR] induces expression of CLJU_c14240 [braD], CLJU_c14250 [braE], CLJU_c14420 [bceA]/CLJU_c30160 [bceA] and CLJU_c30150 [bceB]/CLJU_c14430 [bceB].

[Genes]
* phoR (CLJU_c12380): predicted phosphate regulon sensor protein [K07636; EC 2.7.13.3]
* CLJU_c19450: predicted two-component response regulator [K07658]
* phoB (CLJU_c12370): predicted transcriptional regulator [K07658]
* CLJU_c06950: predicted transcriptional regulator [K07658]
* pstS (CLJU_c12390): predicted extracellular phosphate-binding protein [K02040]
* CLJU_c29210: predicted transcriptional regulator [K07659]
* CLJU_c41740: predicted serine protease [K04771; EC 3.4.21.107]
* CLJU_c08430: predicted serine protease [K04771; EC 3.4.21.107]
* flaB1 (CLJU_c09710): putative flagellin B [K02406]
* CLJU_c09630: flagellin protein [K02406]
* flaB2 (CLJU_c10180): flagellin subunit protein B [K02406]
* CLJU_c10410: RNA polymerase sigma factor for flagellar operon FliA [K02405]
* motA1 (CLJU_c01450): chemotaxis protein [K02556]
* motA2 (CLJU_c19720): predicted flagellar motor protein MotA [K02556]
* kdpD (CLJU_c39520): predicted osmosensitive K+ channel histidine kinase [K07646; EC 2.7.13.3]
* CLJU_c39510: predicted two-component response regulator [K07667]
* kdpA (CLJU_c39560): potassium-transporting ATPase, a chain [K01546]
* kdpB (CLJU_c39550): potassium-transporting ATPase, b chain [K01547; EC 7.2.2.6]
* kdpC (CLJU_c39540): potassium-transporting ATPase, c chain [K01548]
* CLJU_c29600: predicted two-component response regulator [K07775]
* CLJU_c41760: predicted sensory transduction protein [K07775]
* CLJU_c30140: predicted two-component response regulator [K07668]
* dnaA (CLJU_c00010): predicted chromosomal replication initiator protein [K02313]
* CLJU_c14420: predicted ABC transporter, ATPase component [K11631]
* CLJU_c30160: predicted ABC transporter, ATPase component [K11631]
* CLJU_c30150: putative permease [K11632]
* CLJU_c14430: putative transporter protein [K11632]
* CLJU_c14250: predicted ABC transporter, permease component [K19084]
* CLJU_c14240: predicted ABC transporter, ATPase component [K19083]
* CLJU_c14400: predicted two component sensor histidine kinase [K19081; EC 2.7.13.3]
* CLJU_c19940: conserved hypothetical protein [K19081; EC 2.7.13.3]
* CLJU_c14180: predicted two component sensor histidine kinase [K19081; EC 2.7.13.3]
* CLJU_c14390: two-component response regulator [K19082]
* CLJU_c14170: two-component response regulator [K19082]
* CLJU_c30640: predicted sensory transduction histidine kinase [K14982; EC 2.7.13.3]
* CLJU_c15470: predicted sensor histidine kinase [K14982; EC 2.7.13.3]
* CLJU_c15460: predicted two-component response regulator [K14983]
* CLJU_c25090: predicted sensory transduction histidine kinase [K18345; EC 2.7.13.3]
* vanS (CLJU_c14370): sensor protein VanS [K18350; EC 2.7.13.3]
* CLJU_c32970: predicted two-component response regulator [K18349]
* CLJU_c21980: predicted response regulator receiver domain protein [K18349]
* vanR (CLJU_c14380): regulatory protein VanR [K18349]
* CLJU_c38680: predicted two-component response regulator [K18349]
* CLJU_c15720: D-alanyl-D-alanine carboxypeptidase [K07260; EC 3.4.17.14]
* CLJU_c15810: predicted two component sensor histidine kinase [K18940; EC 2.7.13.3]
* CLJU_c17320: predicted two component sensor histidine kinase [K18940; EC 2.7.13.3]
* CLJU_c15800: predicted two-component response regulator [K18941]
* CLJU_c17310: predicted transcriptional regulator [K18941]
* CLJU_c22960: predicted two-component sensor histidine kinase [K20487; EC 2.7.13.3]
* CLJU_c25670: predicted two-component sensor histidine kinase [K20487; EC 2.7.13.3]
* CLJU_c09180: predicted two-component sensor histidine kinase [K20487; EC 2.7.13.3]
* CLJU_c07840: predicted two-component sensor histidine kinase [K20487; EC 2.7.13.3]
* CLJU_c09170: predicted two-component response regulator [K20488]
* CLJU_c22950: predicted two-component response regulator [K20488]
* CLJU_c25720: predicted two-component response regulator [K20488]
* CLJU_c37410: predicted ABC transporter, ATPase component [K20490]
* CLJU_c09140: predicted ABC transporter, ATPase component [K20490]
* CLJU_c22920: predicted ABC transporter, ATP-binding component [K20490]
* CLJU_c09150: predicted permease [K20491]
* CLJU_c37420: predicted transporter protein [K20491]
* CLJU_c22930: predicted permease [K20491]
* CLJU_c09160: putative permease [K20492]
* CLJU_c37430: predicted transporter protein [K20492]
* CLJU_c22940: predicted permease [K20492]
* spo0A (CLJU_c11220): spo0A-like protein [K07699]
* citC1 (CLJU_c25350): citrate (pro-3S)-lyase ligase [K01910; EC 6.2.1.22]
* citC2 (CLJU_c40550): citrate (pro-3S)-lyase ligase [K01910; EC 6.2.1.22]
* CLJU_c25340: citrate lyase acyl carrier protein, citrate lyase gamma chain [K01646]
* CLJU_c30490: citrate lyase acyl carrier protein, citrate lyase gamma chain [K01646]
* CLJU_c40580: citrate lyase acyl carrier protein, gamma chain [K01646]
* CLJU_c25330: citrate lyase beta chain, acyl lyase subunit [K01644; EC 4.1.3.34]
* CLJU_c30480: citrate lyase beta chain, acyl lyase subunit [K01644; EC 4.1.3.34]
* CLJU_c40570: citrate lyase beta chain [K01644; EC 4.1.3.34]
* CLJU_c25320: citrate lyase alpha chain [K01643; EC 2.8.3.10]
* CLJU_c30470: citrate lyase alpha chain [K01643; EC 2.8.3.10]
* CLJU_c40560: citrate lyase alpha chain [K01643; EC 2.8.3.10]
* citX (CLJU_c25290): predicted apo-citrate lyase phosphoribosyl-dephospho-CoA transferase [K05964; EC 2.7.7.61]
* citG (CLJU_c25370): triphosphoribosyl-dephospho-CoA synthase [K05966; EC 2.4.2.52]
* CLJU_c38480: predicted sensor histidine kinase [K11614; EC 2.7.13.3]
* CLJU_c38470: predicted response regulator [K11615]
* maeB (CLJU_c04160): NADP-dependent malic enzyme [K00027; EC 1.1.1.38]
* CLJU_c25360: NADP-dependent malic enzyme [K00027; EC 1.1.1.38]
* CLJU_c30500: NAD-dependent malic enzyme [K00027; EC 1.1.1.38]
* CLJU_c38460: NAD-dependent malic enzyme [K00027; EC 1.1.1.38]
* CLJU_c25300: predicted citrate:cation symporter [K11616]
* CLJU_c38450: predicted citrate:cation symporter [K11616]
* CLJU_c15080: putative Na+ ABC transporter, ATPase component [K09697; EC 7.2.2.4]
* CLJU_c15070: predicted Na+ ABC transporter, permease component [K09696]
* CLJU_c28480: AgrB-like protein [K07813]
* CLJU_c27530: AgrB-like protein [K07813]
* CLJU_c35180: predicted two-component sensor histidine kinase [K07706; EC 2.7.13.3]
* CLJU_c35170: predicted response regulator receiver domain protein [K07707]
* CLJU_c09690: predicted carbon storage regulator [K03563]
* CLJU_c09540: predicted carbon storage regulator [K03563]
* CLJU_c28880: two-component sensor histidine kinase [K07777; EC 2.7.13.3]
* CLJU_c32910: conserved hypothetical protein [K11621]
* CLJU_c28860: hypothetical protein [K02651]
* CLJU_c28830: putative cell wall binding protein [K02279]
* CLJU_c28820: putative response regulator receiver protein [K02282]
* CLJU_c28810: putative type II secretion system protein E [K02283; EC 7.4.2.8]
* CLJU_c28800: putative type II secretion system protein [K12510]
* CLJU_c28790: putative type II secretion system protein [K12511]
* CLJU_c04050: predicted nitrogen regulatory protein P-II [K04751]
* glnB (CLJU_c42650): predicted nitrogen regulatory protein P-II [K04751]
* glnA (CLJU_c41950): glutamine synthetase [K01915; EC 6.3.1.2]
* CLJU_c23630: predicted acetyl-CoA acetyltransferase [K00626; EC 2.3.1.9]
* CLJU_c39170: predicted RNA polymerase sigma-54 factor [K03092]
* CLJU_c10920: conserved hypothetical protein [K02650]
* hyaA (CLJU_c28670): hydrogenase-1 small chain precursor [K06282; EC 1.12.99.6]
* hyaB (CLJU_c28660): hydrogenase-1 large chain [K06281; EC 1.12.99.6]
* cheR (CLJU_c09420): chemotaxis protein methyltransferase [K00575; EC 2.1.1.80]
* CLJU_c18040: predicted methyl-accepting chemotaxis protein [K03406]
* CLJU_c08960: predicted methyl-accepting chemotaxis sensory transducer [K03406]
* CLJU_c04770: predicted methyl-accepting chemotaxis protein [K03406]
* CLJU_c06030: predicted methyl-accepting chemotaxis protein [K03406]
* CLJU_c03920: predicted methyl-accepting chemotaxis protein [K03406]
* CLJU_c03950: predicted methyl-accepting chemotaxis protein [K03406]
* CLJU_c09030: predicted methyl-accepting chemotaxis protein [K03406]
* CLJU_c09310: predicted methyl-accepting chemotaxis protein [K03406]
* CLJU_c10160: predicted methyl-accepting chemotaxis protein [K03406]
* CLJU_c02870: predicted chemotaxis sensory transducer [K03406]
* CLJU_c18670: predicted methyl-accepting chemotaxis protein [K03406]
* CLJU_c18880: predicted methyl-accepting chemotaxis protein [K03406]
* CLJU_c19970: predicted methyl-accepting chemotaxis protein [K03406]
* CLJU_c28030: predicted methyl-accepting chemotaxis protein, Cache-1 domain containing protein [K03406]
* CLJU_c14810: predicted methyl-accepting chemotaxis protein [K03406]
* CLJU_c15520: predicted methyl-accepting chemotaxis protein [K03406]
* CLJU_c24340: predicted methyl-accepting transducer [K03406]
* CLJU_c24770: predicted methyl-accepting chemotaxis protein [K03406]
* CLJU_c22880: predicted methyl-accepting chemotaxis protein [K03406]
* CLJU_c22910: predicted methyl-accepting chemotaxis protein [K03406]
* CLJU_c33150: predicted methyl-accepting chemotaxis protein [K03406]
* CLJU_c33490: predicted methyl-accepting chemotaxis protein [K03406]
* CLJU_c22100: predicted methyl-accepting chemotaxis transducer protein [K03406]
* CLJU_c30400: predicted chemotaxis sensory transducer [K03406]
* CLJU_c30430: predicted methyl-accepting chemotaxis protein [K03406]
* CLJU_c30560: predicted methyl-accepting chemotaxis protein [K03406]
* CLJU_c21430: predicted methyl-accepting chemotaxis protein [K03406]
* CLJU_c14110: predicted methyl-accepting chemotaxis protein [K03406]
* CLJU_c13460: methyl-accepting chemotaxis protein [K03406]
* CLJU_c13760: predicted methyl-accepting chemotaxis protein [K03406]
* CLJU_c13830: predicted methyl-accepting chemotaxis protein [K03406]
* CLJU_c13860: putative methyl-accepting transducer [K03406]
* CLJU_c38740: predicted membrane-bound methyl-accepting chemotaxis protein [K03406]
* CLJU_c36200: predicted methyl-accepting chemotaxis protein [K03406]
* CLJU_c42480: predicted membrane associated methyl-accepting chemotaxis protein [K03406]
* cheW1 (CLJU_c09390): chemotaxis protein [K03408]
* cheW2 (CLJU_c09460): chemotaxis protein [K03408]
* cheW3 (CLJU_c22110): predicted chemotaxis protein CheW [K03408]
* cheA1 (CLJU_c09430): chemotaxis histidine kinase [K03407; EC 2.7.13.3]
* cheA2 (CLJU_c22120): predicted chemotaxis protein CheA [K03407; EC 2.7.13.3]
* cheY1 (CLJU_c09450): chemotaxis response regulator CheY [K03413]
* cheY2 (CLJU_c22130): predicted chemotaxis protein CheY [K03413]
* CLJU_c30040: predicted signal receiver domain protein [K03413]
* cheB (CLJU_c09410): chemotaxis response regulator protein-glutamate methylesterase [K03412; EC 3.1.1.61, 3.5.1.44]
* CLJU_c23780: predicted transcription regulator, crp family [K10914]
* crp1 (CLJU_c10830): predicted CRP [K10914]
* CLJU_c20780: sensor histidine kinase [K07717; EC 2.7.13.3]
* CLJU_c28070: putative membrane-bound ATPase [K07717; EC 2.7.13.3]
* CLJU_c20770: predicted two-component response regulator [K07719]
* CLJU_c28040: transcriptional regulatory protein [K07719]
* CLJU_c28060: transcriptional regulatory protein [K07719]
* CLJU_c17730: hypothetical protein with a response regulator receiver domain [K07719]
* CLJU_c11850: predicted response regulator (CheY-like and HTH domains) [K07720]
* CLJU_c25870: putative protein with a AraC-like DNA binding domain [K07720]
* CLJU_c39690: predicted response regulator [K07720]
* CLJU_c14630: low molecular weight protein-tyrosine-phosphatase [K25307; EC 3.1.3.48]
* epsC (CLJU_c02350): UDP-N-acetylglucosamine 2-epimerase [K01791; EC 5.1.3.14]
* flgM (CLJU_c09490): negative regulator of flagellin synthesis [K02398]
